Protoporphyrin-IX biosynthesis in Microbulbifer marinus

Class: Porphyrin-containing compound metabolism. Proteins placed by automatic annotation (unreviewed entries).

Sub-pathway: 5-aminolevulinate from L-glutamyl-tRNA(Glu)
Step 1 of 2: glutamyl-tRNA reductase (EC 1.2.1.70). Genes: hemA (SAMN05216562_1336, A0A1H3X534)
  (S)-4-amino-5-oxopentanoate + tRNA(Glu) + NADP(+) = L-glutamyl-tRNA(Glu) + NADPH + H(+) [RHEA:12344]
Step 2 of 2: glutamate-1-semialdehyde 2,1-aminomutase (EC 5.4.3.8). Genes: hemL (SAMN05216562_2940, A0A1H4AXB4)
  (S)-4-amino-5-oxopentanoate = 5-aminolevulinate [RHEA:14265]

Sub-pathway: coproporphyrinogen-III from 5-aminolevulinate
Step 1 of 4: porphobilinogen synthase (EC 4.2.1.24). Genes: SAMN05216562_2944 (A0A1H4AXG9)
  2 5-aminolevulinate = porphobilinogen + 2 H2O + H(+) [RHEA:24064]
Step 2 of 4: hydroxymethylbilane synthase (EC 2.5.1.61). Genes: hemC (SAMN05216562_2361, A0A1H3ZEQ5)
  4 porphobilinogen + H2O = hydroxymethylbilane + 4 NH4(+) [RHEA:13185]
Step 3 of 4: uroporphyrinogen-III synthase (EC 4.2.1.75). Genes: SAMN05216562_2360 (A0A1H3ZF33)
  hydroxymethylbilane = uroporphyrinogen III + H2O [RHEA:18965]
Step 4 of 4: uroporphyrinogen decarboxylase (EC 4.1.1.37). Genes: hemE (SAMN05216562_2382, A0A1H3ZG95)
  uroporphyrinogen III + 4 H(+) = coproporphyrinogen III + 4 CO2 [RHEA:19865]

Sub-pathway: protoporphyrinogen-IX from coproporphyrinogen-III (AdoMet route)
Step 1 of 1: coproporphyrinogen dehydrogenase (EC 1.3.98.3). Genes: SAMN05216562_3135 (A0A1H4B9D5), SAMN05216562_3215 (A0A1H4BCT1)
  coproporphyrinogen III + 2 S-adenosyl-L-methionine = protoporphyrinogen IX + 2 5'-deoxyadenosine + 2 L-methionine + 2 CO2 [RHEA:15425]

Sub-pathway: protoporphyrinogen-IX from coproporphyrinogen-III (O2 route)
Step 1 of 1: coproporphyrinogen oxidase (EC 1.3.3.3). Genes: hemF (SAMN05216562_2181, A0A1H3Z4G1)
  coproporphyrinogen III + O2 + 2 H(+) = protoporphyrinogen IX + 2 CO2 + 2 H2O [RHEA:18257]

Sub-pathway: protoporphyrin-IX from protoporphyrinogen-IX
Step 1 of 1. Genes: SAMN05216562_2938 (A0A1H4AXB1)
  protoporphyrinogen IX + 3 A = protoporphyrin IX + 3 AH2 [RHEA:62000]
